O-Antigen repeat unit biosynthesis - Deinococcus peraridilitoris
KEGG pathway dpd00542
Organism: Deinococcus peraridilitoris (Prokaryotes > Bacteria > Deinococcota > Deinococcus)
The steps and any description are KEGG's general ones. This genome's genes are matched to them by orthology.
Only part of this genome's gene assignments is listed here.
Class: Metabolism > Glycan biosynthesis and metabolism

O-antigen is a repetitive glycan polymer synthesized as the most variable part in the lipopolysaccharide (LPS) biosynthesis (map00541). Structural diversity of O-antigen repeat units results from genetic diversity as summarized here for completely sequenced Escherichia coli genomes, many of which are for pathogenic strains.

## Genes
Deipe_3206: UDP-N-acetylmuramyl pentapeptide phosphotransferase/UDP-N-acetylglucosamine-1-phosphate transferase [K02851; EC 2.7.8.33, 2.7.8.35]
